Organism: Musa acuminata
Source: BananaCyc enzyme list, placed on PMN pathways by enzyme name (computationally predicted pathway/genome database)

Reactions in order:
1. sulfite + dioxygen + H2O => hydrogen peroxide + sulfate (EC 1.8.3.1)
   enzyme: sulfite oxidase, encoded by MA08_G34700

Genes (1): MA08_G34700

The pathway described above is: sulfite oxidation IV

Identifier: PWY-5326
Pathway class: Sulfite Oxidation
Evidence in the reference record: computational

Summary (from the reference record of this pathway):
General background: Sulfite is generated endogenously by the metabolism of sulfur-containing amino acids such as methionine and cysteine. In addition, sulfite is formed from sulfur dioxide, an environmental pollutant, and is provided exogenously, either as a constituent of certain fruits, or as a preservative in dried fruits, vegetables and wine [PMID 8586770] [PMID 16407262]. Sulfite in excess will cause damage to the organism, by breaking disulfide bridges (sulfitolysis), forming metabolic inhibitors such as hydroxysulfonates and interfere with the availability of essential cations required for nutrition. About the pathway: Sulfite oxidation is different in plants and animals. In vertebrates the role of sulfite oxidation lays in the detoxification of sulfite derived from the decomposition of sulfur-containing amino acids. Plants assimilate sulfur by reducing sulfate via sulfite to sulfide to form cysteine. One major point is the different location of sulfite oxidase (SO). The enzyme is found in vertebrates in the mitochondria whereas the plant SO has been localized to the peroxisome [PMID 15653809]. Sulfite oxidation constitutes a converse pathway to sulfate assimilation which has been found in chloroplasts. Therefore, peroxisomal sulfite detoxification solves the problem of having two counteracting pathways in the same cell compartment [PMID 16307306]. In contrast to its animal counterpart SO lacks the heme domain, hence being the only known Mo enzyme that possesses no other redox-active centers [PMID 11598126]. It has been demonstrated that the reaction catalyzed by sulfite oxidase involves the conversion of molecular oxygen into hydrogen peroxide [PMID 16407262]. While sulfite produced during the process of sulfate assimilation is fast converted into sulfide, SO has been discussed to serve as 'safety valve' to detoxify increased levels of sulfite [PMID 16307306] which would be harmful to plants. Under such conditions (high sulfite concentration) the catalase in the peroxisomes is inhibited and excess hydrogen peroxide adds sulfite oxidizing capacities in a non-enzymatically way, hence both enzymatic and non-enzymatic steps are involved in the sulfite oxidation in plants [PMID 16407262].
